# Protein homeostasis > ubiquitin-proteasome system > membrane-associated protein degradation > inner nuclear membrane-associated protein degradation (INMAD) > substrate-to-CDC48 bridging factor (PUX3/4/5)

Organism: Utricularia gibba
Source: MapMan bin assignment (PLAZA 5.0)

Genes assigned to this bin (2):
- unitig_32.g11536
- unitig_52.g17333

Identifier: 19.2.4.5.1
Parent bin: Protein homeostasis > ubiquitin-proteasome system > membrane-associated protein degradation > inner nuclear membrane-associated protein degradation (INMAD)
